Pathway: Cornified envelope formation - Zobellia galactanivorans
KEGG pathway zga04382
Organism: Zobellia galactanivorans (Prokaryotes > Bacteria > Bacteroidota > Zobellia)
Projected from a reference pathway through KEGG orthologs, so not all of it need apply to this organism.
Class: Organismal Systems > Development and regeneration

Genes
* ZOBELLIA_4733: Short-chain dehydrogenase/reductase [K04708; EC 1.1.1.102]
* ZOBELLIA_456: Conserved hypothetical protein [K17108; EC 3.2.1.45]
* hutH (ZOBELLIA_2081): Histidine ammonia-lyase [K01745; EC 4.3.1.3]
